L-serine biosynthesis in Porphyromonas gingivicanis

Class: Amino-acid biosynthesis. Proteins placed by automatic annotation (unreviewed entries).

Sub-pathway: L-serine from 3-phospho-D-glycerate
Step 2 of 3: phosphoserine transaminase (EC 2.6.1.52). Genes: serC (HQ36_06665, A0A0A2G515)
  O-phospho-L-serine + 2-oxoglutarate = 3-phosphooxypyruvate + L-glutamate [RHEA:14329]
  4-(phosphooxy)-L-threonine + 2-oxoglutarate = (R)-3-hydroxy-2-oxo-4-phosphooxybutanoate + L-glutamate [RHEA:16573]
Step 3 of 3: phosphoserine phosphatase (EC 3.1.3.3). Genes: HQ36_02700 (A0A0A2G7J4)
  O-phospho-L-serine + H2O = L-serine + phosphate [RHEA:21208]
  O-phospho-D-serine + H2O = D-serine + phosphate [RHEA:24873]
